Pathway: Glycosylphosphatidylinositol (GPI)-anchor biosynthesis - Danio aesculapii (panther danio)
KEGG pathway daes00563
Organism: Danio aesculapii (panther danio) (Eukaryotes > Animals > Fishes > Cypriniformes)
Genes are placed on KEGG's reference pathway by orthology. The organism may not use every step.
Only part of this genome's gene assignments is listed here.
Class: Metabolism > Glycan biosynthesis and metabolism

## GPI-anchor remodeling (module M00983, complete in this genome)
Step 1: C22970 => C22971. C22970 + H2O <=> C22971 + Hexadecanoic acid (R13398, EC 3.-.-.-). Catalysed by GPI inositol-deacylase: pgap1 (130234942).
Step 2: C22971 => C22963. C22971 + H2O <=> C22963 + Ethanolamine phosphate (R13399, EC 3.1.-.-). Catalysed by ethanolamine phosphate phosphodiesterase: mppe1 (130218648).
Step 3: C22963 => C22964. C22963 + H2O <=> C22964 + Unsaturated fatty acid (R13394, EC 3.1.1.-). Catalysed by post-GPI attachment to proteins factor 3: pgap3 (130238200).
Step 4: C22964 => C22965. C22964 + Stearoyl-CoA <=> C22965 + CoA (R13396, EC 2.3.1.-). Catalysed by post-GPI attachment to proteins factor 2: pgap2 (130214553).

## GPI-anchor biosynthesis, core oligosaccharide (module M00065, partly present)
Step 1: 1-Phosphatidyl-D-myo-inositol => (GlcNAc)1 (Ino-P)1. UDP-N-acetyl-D-glucosamine + 1-Phosphatidyl-D-myo-inositol <=> UDP + G00143 (R05916, EC 2.4.1.198). Catalysed by phosphatidylinositol N-acetylglucosaminyltransferase subunit A: piga (130235058); phosphatidylinositol N-acetylglucosaminyltransferase subunit H: pigh (130213722); phosphatidylinositol N-acetylglucosaminyltransferase subunit C: pigc (130213800); phosphatidylinositol N-acetylglucosaminyltransferase subunit Q: pigq (130221166); phosphatidylinositol N-acetylglucosaminyltransferase subunit P: pigp (130235973); dolichol phosphate-mannose biosynthesis regulatory protein: dpm2 (130229257).
Step 2: (GlcNAc)1 (Ino-P)1 => (GlcN)1 (Ino-P)1. G00143 + H2O <=> G00144 + Acetate (R05917, EC 3.5.1.89). Catalysed by N-acetylglucosaminylphosphatidylinositol deacetylase: pigl (130229427).
Step 3: (GlcN)1 (Ino-P)1 => (GlcN)1 (Ino(acyl)-P)1. Reaction R05918.
Step 4: (GlcN)1 (Ino(acyl)-P)1 => (GlcN)1 (Ino(acyl)-P)1 (Man)1. Dolichyl phosphate D-mannose + G00145 <=> Dolichyl phosphate + G00146 (R05919, EC 2.4.1.-). Catalysed by GPI mannosyltransferase 1 subunit X: pigx (130216072).
Step 5: (GlcN)1 (Ino(acyl)-P)1 (Man)1 <=> (GlcN)1 (Ino(acyl)-P)1 (Man)2. G00146 + Dolichyl phosphate D-mannose <=> G13128 + Dolichyl phosphate (R12350, EC 2.4.1.-). Catalysed by GPI mannosyltransferase 2: pigv (130243290).
Step 6: (GlcN)1 (Ino(acyl)-P)1 (Man)2 <=> (GlcN)1 (Ino(acyl)-P)1 (Man)2 (EtN)1 (P)1. G13128 + Phosphatidylethanolamine <=> G00148 + 1,2-Diacyl-sn-glycerol (R12351, EC 2.7.-.-). Catalysed by GPI ethanolamine phosphate transferase 1: pign (130218730).
Step 7: (GlcN)1 (Ino(acyl)-P)1 (Man)2 (EtN)1 (P)1 => (GlcN)1 (Ino(acyl)-P)1 (Man)3 (EtN)1 (P)1. Dolichyl phosphate D-mannose + G00148 <=> Dolichyl phosphate + G00149 (R05922, EC 2.4.1.-). Catalysed by GPI mannosyltransferase 3: pigb (130245954).
Step 8: (GlcN)1 (Ino(acyl)-P)1 (Man)3 (EtN)1 (P)1 => (GlcN)1 (Ino(acyl)-P)1 (Man)3 (EtN)2 (P)2. Phosphatidylethanolamine + G00149 <=> 1,2-Diacyl-sn-glycerol + G13044 (R08107, EC 2.7.-.-). Catalysed by GPI ethanolamine phosphate transferase 2/3 subunit F: pigf (130238042).
Step 9: (GlcN)1 (Ino(acyl)-P)1 (Man)3 (EtN)2 (P)2 => (GlcN)1 (Ino(acyl)-P)1 (Man)3 (EtN)3 (P)3. Phosphatidylethanolamine + G13044 <=> 1,2-Diacyl-sn-glycerol + G13152 (R12702, EC 2.7.-.-). Catalysed by GPI ethanolamine phosphate transferase 2/3 subunit F: pigf; ethanolamine phosphate transferase 2 subunit G: pigg (130240518).

## Further reactions
- (GlcN)1 (Ino(acyl)-P)1 (Man)4 (EtN)1 (P)1 + Phosphatidylethanolamine => (GlcN)1 (Ino(acyl)-P)1 (Man)4 (EtN)2 (P)2. Phosphatidylethanolamine + G00140 <=> 1,2-Diacyl-sn-glycerol + G00141 (R05923, EC 2.7.-.-). Catalysed by GPI ethanolamine phosphate transferase 2/3 subunit F: pigf.
- (GlcN)1 (Ino(acyl)-P)1 (Man)4 (EtN)2 (P)2 + Phosphatidylethanolamine => (GlcN)1 (Ino(acyl)-P)1 (Man)4 (EtN)3 (P)3. Phosphatidylethanolamine + G00141 <=> 1,2-Diacyl-sn-glycerol + G00151 (R05924, EC 2.7.-.-). Catalysed by GPI ethanolamine phosphate transferase 2/3 subunit F: pigf; ethanolamine phosphate transferase 2 subunit G: pigg.
- C22972 => Hexadecanoic acid + C22966. C22972 + H2O <=> C22966 + Hexadecanoic acid (R12687, EC 3.-.-.-). Catalysed by GPI inositol-deacylase: pgap1.
- C22966 => C22967. C22966 + H2O <=> C22967 + Unsaturated fatty acid (R13395, EC 3.1.1.-). Catalysed by post-GPI attachment to proteins factor 3: pgap3.
- (GlcN)1 (Man)3 (EtN)2 (P)2 (protein)1 (Ino-P)1 => (GalNAc)1 (GlcN)1 (Man)3 (EtN)2 (P)2 (protein)1 (Ino-P)1. UDP-N-acetyl-D-galactosamine + G13046 <=> UDP + G13350 (R13390). Catalysed by post-GPI attachment to proteins factor 4: pgap4 (130237233).
- (GalNAc)1 (GlcN)1 (Man)3 (EtN)2 (P)2 (protein)1 (Ino-P)1 => (Gal)1 (GalNAc)1 (GlcN)1 (Man)3 (EtN)2 (P)2 (protein)1 (Ino-P)1. UDP-D-galactose + G13350 <=> UDP + G13351 (R13391, EC 2.4.1.62). Catalysed by ganglioside galactosyltransferase: b3galt4 (130234301).

## Other genes on the map
- gpaa1 (130239422): GPI-anchor transamidase subunit GAA1 [K05289]
- pigk (130240311): GPI-anchor transamidase subunit K [K05290]
- pigs (130214930): GPI-anchor transamidase subunit S [K05291]
- pigt (130217748): GPI-anchor transamidase subunit T [K05292]

## Modules complete in this genome
- GPI-anchor remodeling (M00983)
